A KEGG organism pathway
Organism: Pseudomonas muyukensis (Prokaryotes > Bacteria > other Gammaproteobacteria > Pseudomonas)
Genes are placed on KEGG's reference pathway by orthology. The organism may not use every step.

[Reactions]
* UDP-alpha-D-galactose <=> UDP-glucose. UDP-glucose <=> UDP-alpha-D-galactose (R00291, EC 5.1.3.2). Catalysed by UDP-glucose 4-epimerase: KSS95_00370.
* alpha-D-Glucose <=> alpha-D-Glucose 6-phosphate. ATP + alpha-D-Glucose <=> ADP + alpha-D-Glucose 6-phosphate (R01786, EC 2.7.1.2). Catalysed by glucokinase: KSS95_22580.
* D-Glucose 1-phosphate <=> UDP-glucose. UTP + D-Glucose 1-phosphate <=> Diphosphate + UDP-glucose (R00289, EC 2.7.7.9). Catalysed by UTP--glucose-1-phosphate uridylyltransferase: galU (KSS95_13360).
* D-Glucose 1-phosphate <=> alpha-D-Glucose 6-phosphate (R00959, EC 5.4.2.2). Catalysed by phosphoglucomutase: pgm (KSS95_16380); phosphomannomutase / phosphoglucomutase: KSS95_03645.

Name of this pathway: Galactose metabolism - Pseudomonas muyukensis
KEGG pathway pmuy00052
Class: Metabolism > Carbohydrate metabolism
